Complex: Predicted complex PCBP1-SETMAR-SRARP
Organism: Homo sapiens
Complex Portal accession: CPX-17913

Components:
PCBP1 (Poly(rC)-binding protein 1, UniProt Q15365)
SETMAR (Histone-lysine N-methyltransferase SETMAR, UniProt Q53H47)
SRARP (Steroid receptor-associated and regulated protein, UniProt Q8NEQ6)

hu.MAP: huMAP3_10689.1
Evidence: machine learning method evidence used in automatic assertion (ECO:0008004)